L-arginine biosynthesis in Paracoccus homiensis

Class: Amino-acid biosynthesis. Proteins placed by automatic annotation (unreviewed entries).

Sub-pathway: N(2)-acetyl-L-ornithine from L-glutamate
Step 1 of 4: amino-acid N-acetyltransferase (EC 2.3.1.1); glutamate N-acetyltransferase (EC 2.3.1.35). Genes: argJ (SAMN04489858_105136, A0A1I0EFQ9)
  L-glutamate + acetyl-CoA = N-acetyl-L-glutamate + CoA + H(+) [RHEA:24292]
  N(2)-acetyl-L-ornithine + L-glutamate = N-acetyl-L-glutamate + L-ornithine [RHEA:15349]
Step 2 of 4: acetylglutamate kinase (EC 2.7.2.8). Genes: argB (SAMN04489858_10112, A0A1H9Y3T7)
  N-acetyl-L-glutamate + ATP = N-acetyl-L-glutamyl 5-phosphate + ADP [RHEA:14629]
Step 3 of 4: N-acetyl-gamma-glutamyl-phosphate reductase (EC 1.2.1.38). Genes: argC (SAMN04489858_102295, A0A1I0AM82)
  N-acetyl-L-glutamate 5-semialdehyde + phosphate + NADP(+) = N-acetyl-L-glutamyl 5-phosphate + NADPH + H(+) [RHEA:21588]
Step 4 of 4: acetylornithine transaminase (EC 2.6.1.11). Genes: argD (SAMN04489858_11625, A0A1I0IEW9)
  N(2)-acetyl-L-ornithine + 2-oxoglutarate = N-acetyl-L-glutamate 5-semialdehyde + L-glutamate [RHEA:18049]

Sub-pathway: carbamoyl phosphate from bicarbonate
Step 1 of 1: carbamoyl-phosphate synthase (glutamine-hydrolyzing) (EC 6.3.5.5). Genes: carA (SAMN04489858_10886, A0A1I0GE24)
  hydrogencarbonate + L-glutamine + 2 ATP + H2O = carbamoyl phosphate + L-glutamate + 2 ADP + phosphate + 2 H(+) [RHEA:18633]
  L-glutamine + H2O = L-glutamate + NH4(+) [RHEA:15889]
Step 1 of 1: carbamoyl-phosphate synthase (glutamine-hydrolyzing) (EC 6.3.5.5); carbamoyl-phosphate synthase (ammonia) (EC 6.3.4.16). Genes: carB (SAMN04489858_101390, A0A1H9Z451)
  hydrogencarbonate + L-glutamine + 2 ATP + H2O = carbamoyl phosphate + L-glutamate + 2 ADP + phosphate + 2 H(+) [RHEA:18633]
  hydrogencarbonate + NH4(+) + 2 ATP = carbamoyl phosphate + 2 ADP + phosphate + 2 H(+) [RHEA:18029]

Sub-pathway: L-arginine from L-ornithine and carbamoyl phosphate
Step 2 of 3: argininosuccinate synthase (EC 6.3.4.5). Genes: argG (SAMN04489858_105210, A0A1I0EL84)
  L-citrulline + L-aspartate + ATP = 2-(N(omega)-L-arginino)succinate + AMP + diphosphate + H(+) [RHEA:10932]
Step 3 of 3: argininosuccinate lyase (EC 4.3.2.1). Genes: argH (SAMN04489858_105155, A0A1I0EH68)
  2-(N(omega)-L-arginino)succinate = fumarate + L-arginine [RHEA:24020]
